Nitrate reduction (denitrification) in Cellulosimicrobium funkei

Class: Nitrogen metabolism. Proteins placed by automatic annotation (unreviewed entries).

Sub-pathway: dinitrogen from nitrate
Step 4 of 4: nitrous-oxide reductase (EC 1.7.2.4). Genes: FB00_18345 (A0A0H2KIJ8), coxB (E1O70_19255, A0A4Y8QXU8)
  N2 + 2 Fe(III)-[cytochrome c] + H2O = nitrous oxide + 2 Fe(II)-[cytochrome c] + 2 H(+) [RHEA:43108]
